Pathway: Folate biosynthesis - Thalassotalea fonticola
KEGG pathway tft00790
Organism: Thalassotalea fonticola (Prokaryotes > Bacteria > other Gammaproteobacteria > Thalassotalea)
Projected from a reference pathway through KEGG orthologs, so not all of it need apply to this organism.
Only part of this genome's gene assignments is listed here.
Class: Metabolism > Metabolism of cofactors and vitamins

Tetrahydrofolate biosynthesis, GTP => THF (module M00126, complete in this genome):
(1) GTP => Formamidopyrimidine nucleoside triphosphate. GTP + H2O <=> Formamidopyrimidine nucleoside triphosphate (R00428, EC 3.5.4.16). Catalysed by GTP cyclohydrolase IA: folE (RI844_18035); GTP cyclohydrolase IB: folE2 (RI844_17555).
(2) Formamidopyrimidine nucleoside triphosphate => 2,5-Diaminopyrimidine nucleoside triphosphate. Formamidopyrimidine nucleoside triphosphate + H2O <=> 2,5-Diaminopyrimidine nucleoside triphosphate + Formate (R05046, EC 3.5.4.16). Catalysed by GTP cyclohydrolase IA: folE; GTP cyclohydrolase IB: folE2.
(3) 2,5-Diaminopyrimidine nucleoside triphosphate <=> 2,5-Diamino-6-(5'-triphosphoryl-3',4'-trihydroxy-2'-oxopentyl)-amino-4-oxopyrimidine (R05048, EC 3.5.4.16). Catalysed by GTP cyclohydrolase IA: folE; GTP cyclohydrolase IB: folE2.
(4) 2,5-Diamino-6-(5'-triphosphoryl-3',4'-trihydroxy-2'-oxopentyl)-amino-4-oxopyrimidine => 7,8-Dihydroneopterin 3'-triphosphate. 7,8-Dihydroneopterin 3'-triphosphate + H2O <=> 2,5-Diamino-6-(5'-triphosphoryl-3',4'-trihydroxy-2'-oxopentyl)-amino-4-oxopyrimidine (R04639, EC 3.5.4.16). Catalysed by GTP cyclohydrolase IA: folE; GTP cyclohydrolase IB: folE2.
(5) 7,8-Dihydroneopterin 3'-triphosphate => Dihydroneopterin phosphate. Reaction R04638.
(6) Dihydroneopterin phosphate => 7,8-Dihydroneopterin. Reaction R04621.
  Alternative to steps 5-6: 7,8-Dihydroneopterin 3'-triphosphate => 7,8-Dihydroneopterin. 7,8-Dihydroneopterin 3'-triphosphate + 3 H2O <=> 7,8-Dihydroneopterin + 3 Orthophosphate (R04620, EC 3.1.3.1). Catalysed by alkaline phosphatase: RI844_03470.
(7) 7,8-Dihydroneopterin => 6-(Hydroxymethyl)-7,8-dihydropterin. 7,8-Dihydroneopterin <=> Glycolaldehyde + 6-(Hydroxymethyl)-7,8-dihydropterin (R03504, EC 4.1.2.25). Catalysed by 7,8-dihydroneopterin aldolase/epimerase/oxygenase: folB (RI844_09250).
(8) 6-(Hydroxymethyl)-7,8-dihydropterin => 6-Hydroxymethyl-7,8-dihydropterin diphosphate. ATP + 6-(Hydroxymethyl)-7,8-dihydropterin <=> AMP + 6-Hydroxymethyl-7,8-dihydropterin diphosphate (R03503, EC 2.7.6.3). Catalysed by 2-amino-4-hydroxy-6-hydroxymethyldihydropteridine diphosphokinase: folK (RI844_09245), folK (RI844_11325).
(9) From the product of step 7: 6-(Hydroxymethyl)-7,8-dihydropterin => Dihydropteroate. 6-(Hydroxymethyl)-7,8-dihydropterin + 4-Aminobenzoate <=> Dihydropteroate + H2O (R03066, EC 2.5.1.15). Catalysed by dihydropteroate synthase: folP (RI844_01340).
(10) From the product of step 8: 6-Hydroxymethyl-7,8-dihydropterin diphosphate => Dihydropteroate. 6-Hydroxymethyl-7,8-dihydropterin diphosphate + 4-Aminobenzoate <=> Diphosphate + Dihydropteroate (R03067, EC 2.5.1.15). Catalysed by dihydropteroate synthase: folP.
(11) Dihydropteroate => Dihydrofolate. ATP + Dihydropteroate + L-Glutamate <=> ADP + Orthophosphate + Dihydrofolate (R02237, EC 6.3.2.12, 6.3.2.17). Catalysed by dihydrofolate synthase / folylpolyglutamate synthase: folC (RI844_19865).
(12) Dihydrofolate <=> Tetrahydrofolate. Tetrahydrofolate + NAD+ <=> Dihydrofolate + NADH + H+ (R00936, EC 1.5.1.3). Catalysed by dihydrofolate reductase: folA (RI844_17670); dihydromonapterin reductase / dihydrofolate reductase: folM (RI844_18040). Alternatively: Tetrahydrofolate + NADP+ <=> Dihydrofolate + NADPH + H+ (R00939, EC 1.5.1.3). Catalysed by dihydrofolate reductase: folA; dihydromonapterin reductase / dihydrofolate reductase: folM.

PreQ1 biosynthesis, GTP => 7-Aminomethyl-7-deazaguanine (module M00988, partly present):
(1) GTP => Formamidopyrimidine nucleoside triphosphate. Reaction R00428 (folE, folE2), as in step 1 of module M00126.
(2) Formamidopyrimidine nucleoside triphosphate => 2,5-Diaminopyrimidine nucleoside triphosphate. Reaction R05046 (folE, folE2), as in step 2 of module M00126.
(3) 2,5-Diaminopyrimidine nucleoside triphosphate => 2,5-Diamino-6-(5'-triphosphoryl-3',4'-trihydroxy-2'-oxopentyl)-amino-4-oxopyrimidine. Reaction R05048 (folE, folE2), as in step 3 of module M00126.
(4) 2,5-Diamino-6-(5'-triphosphoryl-3',4'-trihydroxy-2'-oxopentyl)-amino-4-oxopyrimidine => 7,8-Dihydroneopterin 3'-triphosphate. Reaction R04639 (folE, folE2), as in step 4 of module M00126.
(5) 7,8-Dihydroneopterin 3'-triphosphate => 6-Carboxy-5,6,7,8-tetrahydropterin. Reaction R09959.
(6) 6-Carboxy-5,6,7,8-tetrahydropterin => 7-Carboxy-7-carbaguanine. 6-Carboxy-5,6,7,8-tetrahydropterin <=> 7-Carboxy-7-carbaguanine + Ammonia (R10002, EC 4.3.99.3). Catalysed by 7-carboxy-7-deazaguanine synthase: queE (RI844_03435).
(7) 7-Carboxy-7-carbaguanine => 7-Cyano-7-carbaguanine. 2 ATP + Ammonia + 7-Carboxy-7-carbaguanine <=> 2 AMP + 2 Diphosphate + 7-Cyano-7-carbaguanine (R09978, EC 6.3.4.20). Catalysed by 7-cyano-7-deazaguanine synthase: queC (RI844_03430).
(8) 7-Cyano-7-carbaguanine => 7-Aminomethyl-7-carbaguanine. 7-Aminomethyl-7-carbaguanine + 2 NADP+ <=> 7-Cyano-7-carbaguanine + 2 NADPH + 2 H+ (R07605, EC 1.7.1.13). Catalysed by 7-cyano-7-deazaguanine reductase: queF (RI844_05855).

Molybdenum cofactor biosynthesis, GTP => molybdenum cofactor (module M00880, partly present):
(1) GTP => (8S)-3',8-Cyclo-7,8-dihydroguanosine 5'-triphosphate. GTP + S-Adenosyl-L-methionine + Reduced acceptor <=> (8S)-3',8-Cyclo-7,8-dihydroguanosine 5'-triphosphate + 5'-Deoxyadenosine + L-Methionine + Acceptor (R09394, EC 4.1.99.22). Catalysed by GTP 3',8-cyclase: moaA (RI844_18290).
(2) (8S)-3',8-Cyclo-7,8-dihydroguanosine 5'-triphosphate => Precursor Z. (8S)-3',8-Cyclo-7,8-dihydroguanosine 5'-triphosphate + H2O <=> Precursor Z + Diphosphate (R11372, EC 4.6.1.17). Catalysed by cyclic pyranopterin monophosphate synthase: moaC (RI844_18275).
(3) Precursor Z => Molybdopterin. Precursor Z + 2 Thiocarboxy-[sulfur-carrier protein] <=> Molybdopterin + 2 Sulfur-carrier protein (R09395, EC 2.8.1.12). Catalysed by molybdopterin synthase catalytic subunit: moaE (RI844_18265).
(4) Molybdopterin => Adenylated molybdopterin. ATP + Molybdopterin <=> Diphosphate + Adenylated molybdopterin (R09726, EC 2.7.7.75). Catalysed by molybdopterin adenylyltransferase: moaB (RI844_18280).
(5) Adenylated molybdopterin => Molybdoenzyme molybdenum cofactor. Reaction R09735.

Further reactions:
  GTP => 2,5-Diamino-6-(5-phospho-D-ribosylamino)pyrimidin-4(3H)-one. GTP + 4 H2O <=> Formate + 2,5-Diamino-6-(5-phospho-D-ribosylamino)pyrimidin-4(3H)-one + 2 Orthophosphate (R00425, EC 3.5.4.25). Catalysed by 3,4-dihydroxy 2-butanone 4-phosphate synthase / GTP cyclohydrolase II: ribBA (RI844_19005).
  7,8-Dihydroneopterin 3'-triphosphate <=> 7,8-Dihydromonapterin 3'-triphosphate (R11082, EC 5.1.99.7). Catalysed by D-erythro-7,8-dihydroneopterin triphosphate epimerase: folX (RI844_18045).
  7,8-Dihydroneopterin => 7,8-Dihydroxanthopterin. 7,8-Dihydroneopterin + Oxygen <=> 7,8-Dihydroxanthopterin + Formate + Glycolaldehyde (R11037, EC 1.13.11.81). Catalysed by 7,8-dihydroneopterin aldolase/epimerase/oxygenase: folB.
  7,8-Dihydroneopterin <=> 7,8-Dihydromonapterin (R11073, EC 5.1.99.8). Catalysed by 7,8-dihydroneopterin aldolase/epimerase/oxygenase: folB.
  7,8-Dihydromonapterin => 5,6,7,8-Tetrahydromonapterin. 5,6,7,8-Tetrahydromonapterin + NADP+ <=> 7,8-Dihydromonapterin + NADPH + H+ (R11019, EC 1.5.1.50). Catalysed by dihydromonapterin reductase / dihydrofolate reductase: folM.
  Dihydrofolate <=> Folate. Dihydrofolate + NAD+ <=> Folate + NADH + H+ (R02235, EC 1.5.1.3). Catalysed by dihydrofolate reductase: folA.
  Folate => Tetrahydrofolate. Tetrahydrofolate + 2 NAD+ <=> Folate + 2 NADH + 2 H+ (R00937, EC 1.5.1.3). Catalysed by dihydrofolate reductase: folA.
  Tetrahydrofolate <=> THF-L-glutamate. ATP + Tetrahydrofolate + L-Glutamate <=> ADP + Orthophosphate + THF-L-glutamate (R00942, EC 6.3.2.17). Catalysed by dihydrofolate synthase / folylpolyglutamate synthase: folC.
  Folate => Tetrahydrofolate. Tetrahydrofolate + 2 NADP+ <=> Folate + 2 NADPH + 2 H+ (R00940, EC 1.5.1.3). Catalysed by dihydrofolate reductase: folA.
  Dihydrofolate <=> Folate. Dihydrofolate + NADP+ <=> Folate + NADPH + H+ (R02236, EC 1.5.1.3). Catalysed by dihydrofolate reductase: folA.
  Tetrahydrobiopterin => 4a-Hydroxytetrahydrobiopterin. L-Phenylalanine + Tetrahydrobiopterin + Oxygen <=> L-Tyrosine + 4a-Hydroxytetrahydrobiopterin (R07211, EC 1.14.16.1). Catalysed by phenylalanine-4-hydroxylase: phhA (RI844_20040).
  7,8-Dihydrobiopterin => Tetrahydrobiopterin. Tetrahydrobiopterin + NADP+ <=> 7,8-Dihydrobiopterin + NADPH + H+ (R11765, EC 1.5.1.3). Catalysed by dihydrofolate reductase: folA.
  Chorismate => 4-Amino-4-deoxychorismate. Chorismate + L-Glutamine <=> 4-Amino-4-deoxychorismate + L-Glutamate (R01716, EC 2.6.1.85). Catalysed by para-aminobenzoate synthetase component I: pabB (RI844_01000).
  4-Amino-4-deoxychorismate => 4-Aminobenzoate. 4-Amino-4-deoxychorismate <=> 4-Aminobenzoate + Pyruvate (R05553, EC 4.1.3.38). Catalysed by 4-amino-4-deoxychorismate lyase: pabC (RI844_01665).
  THF-polyglutamate <=> THF-polyglutamate. ATP + THF-polyglutamate(n) + L-Glutamate <=> ADP + Orthophosphate + THF-polyglutamate(n+1) (R04241, EC 6.3.2.17). Catalysed by dihydrofolate synthase / folylpolyglutamate synthase: folC.

Modules complete in this genome:
  Tetrahydrofolate biosynthesis, GTP => THF (M00126)
